Organism: Acer truncatum
Source: MapMan bin assignment (PLAZA 5.0)

Genes assigned to this bin (1):
- Atru.chr8.801

MapMan bin: RNA processing > RNA surveillance > mRNA deadenylation-dependent decay > mRNA decapping complex > regulatory component DCP5
Identifier: 16.4.2.2.3
Parent bin: RNA processing > RNA surveillance > mRNA deadenylation-dependent decay > mRNA decapping complex
